EMBL GEMs Syntrophomonas wolfei subsp wolfei str Goettingen G311: Valine, leucine and isoleucine degradation
Organism: Syntrophomonas wolfei subsp wolfei str Goettingen G311
3 reactions and 2 genes.
The model file names no subsystems; reactions are grouped by the subsystem or pathway that their identifiers have in BiGG, VMH, KEGG or MetaCyc, so a group may be only a fragment of its pathway.

- H2O + Trans-2-Methylbut-2-enoyl-CoA <-> (S)-3-Hydroxy-2-methylbutyryl-CoA in the cytosol. 2 Methylprop 2 enoyl CoA  2 Methylbut 2 enoyl CoA (EC 4.2.1.17), encoded by WP_011641417.1.
- NAD+ + (S)-3-Hydroxy-2-methylbutyryl-CoA <-> H+ + NADH + 2-Methyl-3-acetoacetyl-CoA in the cytosol. 3 hydroxyacyl CoA dehydrogenase  2 Methylacetoacetyl CoA (EC 1.1.1.35), no gene assigned.
- CoA + 2-Methyl-3-acetoacetyl-CoA -> Acetyl-CoA + Propanoyl-CoA in the cytosol. 2-Methylacetyl-CoA thiolase (EC 2.3.1.9), encoded by WP_011641437.1.

Genes: WP_011641417.1, WP_011641437.1